One subsystem of AGORA2 Clostridium sporogenes PA 3679, a genome-scale metabolic model of Clostridium sporogenes PA 3679, version 2.01: 16 reactions and 14 genes.

1. 1-deoxy-D-xylulose 5-phosphate synthase, EC 4.1.3.37
   Glyceraldehyde 3-phosphate + H+ + Pyruvate -> CO2 + 1-deoxy-D-xylulose 5-phosphate  (cytosol)
   Genes: 1075091.3.3729.peg
   MetaNetX MNXR55306

2. 1-deoxy-D-xylulose reductoisomerase, reversible, EC 1.1.1.267
   1-deoxy-D-xylulose 5-phosphate + H+ + NADPH <-> 2-C-methyl-D-erythritol 4-phosphate + NADP+  (cytosol)
   Genes: IYC_RS13985 or WP_003491317.1
   MetaNetX MNXR1818

3. 2-C-methyl-D-erythritol 4-phosphate cytidylyltransferase, EC 2.7.7.60
   2-C-methyl-D-erythritol 4-phosphate + CTP + H+ -> 4-(cytidine 5-diphospho)-2-C-methyl-D-erythritol + Diphosphate  (cytosol)
   Genes: IYC_RS14260 or ispD [WP_003491256.1]
   MetaNetX MNXR69431

4. 4-(cytidine 5-diphospho)-2-C-methyl-D-erythritol kinase, EC 2.7.1.148
   4-(cytidine 5-diphospho)-2-C-methyl-D-erythritol + ATP -> 2-phospho-4-(cytidine 5-diphospho)-2-C-methyl-D-erythritol + ADP + H+  (cytosol)
   Genes: IYC_RS12165
   MetaNetX MNXR1102

5. 2-C-methyl-D-erythritol 2,4-cyclodiphosphate synthase, EC 4.6.1.12
   2-phospho-4-(cytidine 5-diphospho)-2-C-methyl-D-erythritol -> 2-C-methyl-D-erythritol 2,4-cyclodiphosphate + CMP  (cytosol)
   Genes: IYC_RS12430 or WP_003491761.1
   MetaNetX MNXR3474

6. 2C-methyl-D-erythritol 2,4 cyclodiphosphate dehydratase, EC 1.17.7.1
   2-C-methyl-D-erythritol 2,4-cyclodiphosphate + NADH -> 1-hydroxy-2-methyl-2-(E)-butenyl 4-diphosphate + H2O + NAD+  (cytosol)
   Genes: IYC_RS13975
   MetaNetX MNXR55700

7. 1-hydroxy-2-methyl-2-(E)-butenyl 4-diphosphate reductase (dmpp), EC 1.17.1.2
   1-hydroxy-2-methyl-2-(E)-butenyl 4-diphosphate + H+ + NADH -> Dimethylallyl diphosphate + H2O + NAD+  (cytosol)
   Genes: CLSPO_RS09035 [WP_003493612.1] or IYC_RS08005
   MetaNetX MNXR68731

8. 4-hydroxy-3-methylbut-2-enyl diphosphate reductase (NADP), reversible, EC 1.17.1.2
   1-hydroxy-2-methyl-2-(E)-butenyl 4-diphosphate + H+ + NADPH <-> Dimethylallyl diphosphate + H2O + NADP+  (cytosol)
   Genes: CLSPO_RS09035 [WP_003493612.1] or IYC_RS08005
   MetaNetX MNXR71767

9. dimethylallyl-diphosphate:leachianone-G 2-dimethylallyltransferase
   Dimethylallyl diphosphate + Leachianone G <-> Diphosphate + Sophoraflavanone G  (cytosol)
   Genes: IYC_RS08055

10. 1-hydroxy-2-methyl-2-(E)-butenyl 4-diphosphate reductase (ipdp), EC 1.17.1.2
   1-hydroxy-2-methyl-2-(E)-butenyl 4-diphosphate + H+ + NADH -> H2O + Isopentenyl diphosphate + NAD+  (cytosol)
   Genes: IYC_RS08005 or CLSPO_RS09035 [WP_003493612.1]
   MetaNetX MNXR55660

11. geranylgeranyltranstransferase, EC 2.5.1.81
   2-trans,6-trans,10-trans-geranylgeranyl diphosphate(3-) + Isopentenyl diphosphate -> all-trans-Pentaprenyl diphosphate + Diphosphate  (cytosol)
   Genes: IYC_RS18070
   MetaNetX MNXR71442

12. trans-pentaprenyltranstransferase, EC 2.5.1.90
   Isopentenyl diphosphate + all-trans-Pentaprenyl diphosphate -> all-trans-Hexaprenyl diphosphate + Diphosphate  (cytosol)
   Genes: IYC_RS18070
   MetaNetX MNXR74519

13. trans-hexaprenyltranstransferase, EC 2.5.1.30
   all-trans-Hexaprenyl diphosphate + Isopentenyl diphosphate -> all-trans-Heptaprenyl diphosphate + Diphosphate  (cytosol)
   Genes: unknown gene and IYC_RS18070
   MetaNetX MNXR69238

14. all-trans-Heptaprenyltransferase, EC 2.5.1.90
   all-trans-Heptaprenyl diphosphate + Isopentenyl diphosphate -> all-trans-Octaprenyl diphosphate + Diphosphate  (cytosol)
   MetaNetX MNXR74518

15. isopentenyl-diphosphateNAD(P)+ oxidoreductase, EC 1.17.1.2
   1-hydroxy-2-methyl-2-(E)-butenyl 4-diphosphate + H+ + NADPH -> H2O + Isopentenyl diphosphate + NADP+  (cytosol)
   Genes: CLSPO_RS09035 [WP_003493612.1] or IYC_RS08005
   MetaNetX MNXR57060

16. S-prenyl-L-cysteine:oxygen oxidoreductase
   H2O + O2 + Prenyl-L-cysteine -> L-cysteine + Hydrogen peroxide + Prenal  (cytosol)
   Genes: msrA [WP_003496301.1]

Genes: IYC_RS12165, CLSPO_RS09035, IYC_RS08005, IYC_RS13985, WP_003491317.1, 1075091.3.3729.peg, IYC_RS18070, IYC_RS08055, IYC_RS13975, IYC_RS12430, WP_003491761.1, IYC_RS14260, ispD, msrA

Subsystem: Terpenoid backbone biosynthesis